Organism: Vibrio palustris. Proteins placed by automatic annotation (unreviewed entries).

Sub-pathway: L-threonine from L-aspartate
Step 1 of 5: aspartate kinase (EC 2.7.2.4). Genes: lysC_1 (VPAL9027_02880, A0A1R4B7H7), lysC_2 (VPAL9027_03034, A0A1R4B7X0)
  L-aspartate + ATP = 4-phospho-L-aspartate + ADP [RHEA:23776]
Step 1 of 5: aspartate kinase (EC 2.7.2.4); homoserine dehydrogenase (EC 1.1.1.3). Genes: thrA_1 (VPAL9027_00068, A0A1R4AZU0), metL (VPAL9027_02748, A0A1R4B7A2)
  L-aspartate + ATP = 4-phospho-L-aspartate + ADP [RHEA:23776]
  L-homoserine + NAD(+) = L-aspartate 4-semialdehyde + NADH + H(+) [RHEA:15757]
  L-homoserine + NADP(+) = L-aspartate 4-semialdehyde + NADPH + H(+) [RHEA:15761]
Step 2 of 5: aspartate-semialdehyde dehydrogenase (EC 1.2.1.11). Genes: asd2 (VPAL9027_00288, A0A1R4B0D4), asd1 (VPAL9027_00384, A0A1R4B0K6)
  L-aspartate 4-semialdehyde + phosphate + NADP(+) = 4-phospho-L-aspartate + NADPH + H(+) [RHEA:24284]
Step 4 of 5: homoserine kinase (EC 2.7.1.39). Genes: thrB_1 (VPAL9027_00069, A0A1R4AZS4)
  L-homoserine + ATP = O-phospho-L-homoserine + ADP + H(+) [RHEA:13985]
Step 5 of 5: threonine synthase (EC 4.2.3.1). Genes: thrC_1 (VPAL9027_00070, A0A1R4AZR8)
  O-phospho-L-homoserine + H2O = L-threonine + phosphate [RHEA:10840]

Pathway: L-threonine biosynthesis (amino-acid biosynthesis) in Vibrio palustris.
